Lysine degradation - Aeromonas jandaei
KEGG pathway ajd00310
Organism: Aeromonas jandaei (Prokaryotes > Bacteria > other Gammaproteobacteria > Aeromonas)
Projected from a reference pathway through KEGG orthologs, so not all of it need apply to this organism.
Only part of this genome's gene assignments is listed here.
Class: Metabolism > Amino acid metabolism

Lysine degradation, bacteria, L-lysine => succinate (module M00956, partly present)
(1) L-Lysine => Cadaverine. L-Lysine <=> Cadaverine + CO2 (R00462, EC 4.1.1.18). Catalysed by lysine decarboxylase: I6H43_05070.
(2) Cadaverine => 5-Aminopentanal. Reaction R12214.
(3) 5-Aminopentanal => 5-Aminopentanoate. 5-Aminopentanal + NAD+ + H2O <=> 5-Aminopentanoate + NADH + H+ (R12215, EC 1.2.1.19). Catalysed by aminobutyraldehyde dehydrogenase: I6H43_16325.
(4) 5-Aminopentanoate <=> 5-Oxopentanoate. 5-Aminopentanoate + 2-Oxoglutarate <=> 5-Oxopentanoate + L-Glutamate (R02274, EC 2.6.1.48). Catalysed by 4-aminobutyrate aminotransferase / (S)-3-amino-2-methylpropionate transaminase / 5-aminovalerate transaminase: gabT (I6H43_04205).
(5) 5-Oxopentanoate <=> Glutarate. 5-Oxopentanoate + NAD+ + H2O <=> Glutarate + NADH + H+ (R02401, EC 1.2.1.20). Catalysed by succinate-semialdehyde dehydrogenase / glutarate-semialdehyde dehydrogenase: I6H43_04200.
(6) Glutarate + 2-Oxoglutarate => (S)-2-Hydroxyglutarate + Succinate. Reaction R12216.
(7) (S)-2-Hydroxyglutarate => 2-Oxoglutarate. Reaction R12217.

Further reactions
- Crotonoyl-CoA => (S)-3-Hydroxybutanoyl-CoA. (S)-3-Hydroxybutanoyl-CoA <=> Crotonoyl-CoA + H2O (R03026, EC 4.2.1.17). Catalysed by 3-hydroxyacyl-CoA dehydrogenase / enoyl-CoA hydratase / 3-hydroxybutyryl-CoA epimerase: fadJ (I6H43_20910); 3-hydroxyacyl-CoA dehydrogenase / enoyl-CoA hydratase / 3-hydroxybutyryl-CoA epimerase / enoyl-CoA isomerase: fadB (I6H43_10195).
- (S)-3-Hydroxybutanoyl-CoA <=> Acetoacetyl-CoA. (S)-3-Hydroxybutanoyl-CoA + NAD+ <=> Acetoacetyl-CoA + NADH + H+ (R01975, EC 1.1.1.35). Catalysed by 3-hydroxyacyl-CoA dehydrogenase / enoyl-CoA hydratase / 3-hydroxybutyryl-CoA epimerase: fadJ; 3-hydroxyacyl-CoA dehydrogenase / enoyl-CoA hydratase / 3-hydroxybutyryl-CoA epimerase / enoyl-CoA isomerase: fadB.
- Acetoacetyl-CoA => Acetyl-CoA. 2 Acetyl-CoA <=> CoA + Acetoacetyl-CoA (R00238, EC 2.3.1.9). Catalysed by acetyl-CoA C-acetyltransferase: I6H43_20845.
- L-Lysine <=> D-Lysine (R00460, EC 5.1.1.10). Catalysed by amino-acid racemase: I6H43_14575; amino-acid racemase: alr (I6H43_18725).
- [Dihydrolipoyllysine-residue succinyltransferase] S-glutaryldihydrolipoyllysine => Glutaryl-CoA. Glutaryl-CoA + Enzyme N6-(dihydrolipoyl)lysine <=> CoA + [Dihydrolipoyllysine-residue succinyltransferase] S-glutaryldihydrolipoyllysine (R02571, EC 2.3.1.61). Catalysed by 2-oxoglutarate dehydrogenase E2 component (dihydrolipoamide succinyltransferase): odhB (I6H43_01320).
- Enzyme N6-(dihydrolipoyl)lysine => Enzyme N6-(lipoyl)lysine. Enzyme N6-(dihydrolipoyl)lysine + NAD+ <=> Enzyme N6-(lipoyl)lysine + NADH + H+ (R07618, EC 1.8.1.4). Catalysed by dihydrolipoyl dehydrogenase: lpdA (I6H43_12825).
